Organism: Panicum virgatum
Source: PlantRegMap (part 2 of 4)
Method: promoter motif matches that lie in conserved elements or pass the FunTFBS conservation filter

Targets with a motif in a conserved element, continued:
Pavir.1KG503600, Pavir.9KG348900, Pavir.9KG018700, Pavir.5NG361700, Pavir.9NG841600, Pavir.6NG364800, Pavir.3KG514500, Pavir.6KG311300, Pavir.9NG156200, Pavir.6NG176600, Pavir.2KG347400, Pavir.2KG375500, Pavir.5KG001400, Pavir.J575200, Pavir.9KG130700, Pavir.5KG729200, Pavir.2NG157000, Pavir.2KG489500, Pavir.5KG107700, Pavir.5KG266200, Pavir.3KG132100, Pavir.4NG057600, Pavir.7KG004400, Pavir.9KG589100, Pavir.5NG050100,
Pavir.7NG308500, Pavir.5KG531600, Pavir.9NG814000, Pavir.2KG441900, Pavir.9NG648100, Pavir.7NG269000, Pavir.J266800, Pavir.9KG307700, Pavir.5KG542200, Pavir.3KG279500, Pavir.4KG254000, Pavir.7KG349200, Pavir.1NG457900, Pavir.9KG073000, Pavir.7KG279200, Pavir.9NG203700, Pavir.7KG260700, Pavir.8KG210400, Pavir.7NG184300, Pavir.7KG347700, Pavir.6NG129500, Pavir.9NG651400, Pavir.5NG565800, Pavir.3KG156100, Pavir.J624500,
Pavir.9KG583200, Pavir.3KG309700, Pavir.9NG348800, Pavir.5KG690300, Pavir.7KG059800, Pavir.5KG574200, Pavir.1NG457500, Pavir.6NG137800, Pavir.5NG537400, Pavir.1KG041300, Pavir.7KG317400, Pavir.4NG181100, Pavir.5NG077900, Pavir.8NG015100, Pavir.J562800, Pavir.J187500, Pavir.1KG541600, Pavir.2NG054800, Pavir.1NG058000, Pavir.6NG069900, Pavir.9NG682800, Pavir.2KG549400, Pavir.1NG449100, Pavir.1KG420300, Pavir.4NG288700,
Pavir.J231100, Pavir.7NG317900, Pavir.4NG247400, Pavir.5NG182600, Pavir.6NG030700, Pavir.5KG013500, Pavir.6KG182300, Pavir.8NG035400, Pavir.1NG131600, Pavir.4KG287700, Pavir.J532900, Pavir.6NG155200, Pavir.5NG578800, Pavir.9NG230100, Pavir.6KG286000, Pavir.1NG284100, Pavir.2NG579700, Pavir.9NG011200, Pavir.5NG469700, Pavir.6NG235000, Pavir.7KG201300, Pavir.2NG255900, Pavir.2KG227700, Pavir.9NG221900, Pavir.1KG001600,
Pavir.4NG135500, Pavir.6KG059100, Pavir.5KG729300, Pavir.2NG111700, Pavir.5NG560400, Pavir.1KG069600, Pavir.7KG313800, Pavir.5KG168800, Pavir.5NG555100, Pavir.1NG238300, Pavir.1KG346500, Pavir.9KG411900, Pavir.5NG200500, Pavir.9KG603200, Pavir.2NG565100, Pavir.8KG341900, Pavir.1NG343100, Pavir.5NG349100, Pavir.2NG647200, Pavir.1KG416100, Pavir.2KG340300, Pavir.9KG030000, Pavir.8NG182800, Pavir.5NG293600, Pavir.4NG181700,
Pavir.2KG318600, Pavir.9NG261800, Pavir.5KG652500, Pavir.5KG147200, Pavir.5KG056100, Pavir.2NG639400, Pavir.6KG287400, Pavir.2KG032900, Pavir.6NG308200, Pavir.1KG138500, Pavir.9NG783300, Pavir.9NG747500, Pavir.8KG020700, Pavir.6KG261500, Pavir.1NG017600, Pavir.3KG308500, Pavir.9NG477800, Pavir.3NG292300, Pavir.1NG404900, Pavir.6KG360900, Pavir.2KG513800, Pavir.9NG025700, Pavir.7KG379900, Pavir.5NG591000, Pavir.6KG379800,
Pavir.8NG207000, Pavir.6KG048400, Pavir.8KG004100, Pavir.6KG337400, Pavir.1KG434900, Pavir.2NG499000, Pavir.5NG517900, Pavir.5NG188700, Pavir.1KG055100, Pavir.9NG341100, Pavir.5NG051800, Pavir.3NG282700, Pavir.5KG666600, Pavir.3KG548600, Pavir.5NG539400, Pavir.1NG078400, Pavir.4KG374300, Pavir.4KG179200, Pavir.3KG468900, Pavir.5KG021400, Pavir.5KG630900, Pavir.9KG317300, Pavir.2NG391700, Pavir.9KG566300, Pavir.4KG248300,
Pavir.1NG559500, Pavir.3KG111100, Pavir.9NG269200, Pavir.2KG410200, Pavir.5NG239100, Pavir.3NG008600, Pavir.9KG161500, Pavir.4KG364600, Pavir.7NG081300, Pavir.9NG804800, Pavir.9NG512800, Pavir.1KG103600, Pavir.6NG140700, Pavir.2NG304200, Pavir.5NG200700, Pavir.7NG276900, Pavir.J755800, Pavir.8KG025000, Pavir.2NG455100, Pavir.7NG424400, Pavir.9NG740500, Pavir.5NG519000, Pavir.3NG100500, Pavir.9NG368200, Pavir.7NG212300,
Pavir.5KG473500, Pavir.1NG334900, Pavir.7NG278000, Pavir.6KG078100, Pavir.J559100, Pavir.8NG118300, Pavir.1KG411100, Pavir.1KG454800, Pavir.2NG393400, Pavir.4NG316100, Pavir.7KG377600, Pavir.5NG281600, Pavir.3KG355500, Pavir.5KG732500, Pavir.2NG646200, Pavir.1KG513200, Pavir.6NG061700, Pavir.6NG267900, Pavir.9NG708000, Pavir.1KG396300, Pavir.6KG039500, Pavir.7KG230700, Pavir.4KG205600, Pavir.5NG297700, Pavir.2NG459600,
Pavir.9KG564800, Pavir.5KG038900, Pavir.6NG214000, Pavir.3NG074300, Pavir.6KG037800, Pavir.6NG034800, Pavir.3NG123700, Pavir.2NG470900, Pavir.7NG341500, Pavir.5NG417600, Pavir.6KG136000, Pavir.5KG724500, Pavir.9NG780700, Pavir.7NG375900, Pavir.3NG277000, Pavir.9KG497200, Pavir.5NG447900, Pavir.2NG410000, Pavir.5NG506000, Pavir.2KG271000, Pavir.7KG059000, Pavir.6NG351500, Pavir.1NG104500, Pavir.4KG022500, Pavir.3KG155600,
Pavir.9KG146200, Pavir.5KG290600, Pavir.J627100, Pavir.4KG050900, Pavir.9NG669700, Pavir.7KG045900, Pavir.2NG444800, Pavir.9NG690500, Pavir.5KG386400, Pavir.9KG594500, Pavir.7KG176500, Pavir.5NG010700, Pavir.2KG061200, Pavir.4KG247500, Pavir.7NG362500, Pavir.4KG317400, Pavir.3NG195000, Pavir.7NG150200, Pavir.6NG316300, Pavir.8NG202800, Pavir.5NG444200, Pavir.7NG335400, Pavir.9NG498300, Pavir.9NG176800, Pavir.9NG761600,
Pavir.2NG429800, Pavir.J086300, Pavir.1KG329200, Pavir.1KG548200, Pavir.5KG484100, Pavir.5KG460000, Pavir.3NG088900, Pavir.5NG491000, Pavir.3NG228700, Pavir.9NG220600, Pavir.9NG315900, Pavir.8KG054200, Pavir.9KG440100, Pavir.8NG118200, Pavir.7NG345500, Pavir.8KG208700, Pavir.7KG171900, Pavir.9NG606200, Pavir.9KG636500, Pavir.9KG488600, Pavir.1NG520200, Pavir.7NG163300, Pavir.5KG669400, Pavir.2NG518300, Pavir.7NG288100,
Pavir.2NG310000, Pavir.6NG138400, Pavir.5NG116200, Pavir.5NG030200, Pavir.1KG026600, Pavir.3KG290700, Pavir.5KG083600, Pavir.2NG342100, Pavir.7KG373100, Pavir.4KG344900, Pavir.7NG345800, Pavir.9NG527300, Pavir.9KG566500, Pavir.7NG326000, Pavir.3NG097900, Pavir.5NG493700, Pavir.7KG371300, Pavir.1KG098300, Pavir.9NG532500, Pavir.4NG187800, Pavir.8NG093200, Pavir.6KG205300, Pavir.4NG045300, Pavir.6KG028200, Pavir.5NG571200,
Pavir.2NG640800, Pavir.5NG379000, Pavir.9NG361600, Pavir.2NG181500, Pavir.5NG449800, Pavir.5KG156600, Pavir.2NG182400, Pavir.5NG035200, Pavir.9KG026000, Pavir.4NG104000, Pavir.2KG575000, Pavir.9NG479100, Pavir.9NG631000, Pavir.5NG198000, Pavir.5NG116700, Pavir.6KG024500, Pavir.1KG034700, Pavir.1NG456100, Pavir.7NG299200, Pavir.J251500, Pavir.1NG038300, Pavir.1NG446600, Pavir.5KG096400, Pavir.2NG062900, Pavir.9NG011100,
Pavir.7NG190900, Pavir.9NG012100, Pavir.1KG439400, Pavir.2NG116700, Pavir.7KG161100, Pavir.2KG101300, Pavir.5KG522100, Pavir.1NG461000, Pavir.7NG319200, Pavir.3NG050900, Pavir.3KG513200, Pavir.3NG226600, Pavir.5NG182900, Pavir.8NG239800, Pavir.3NG220900, Pavir.9NG056600, Pavir.2NG200800, Pavir.1NG080100, Pavir.J583600, Pavir.3KG331600, Pavir.9KG192300, Pavir.J585900, Pavir.5KG233500, Pavir.9NG845500, Pavir.5KG600900,
Pavir.2KG297200, Pavir.5KG487900, Pavir.8KG217300, Pavir.9NG023600, Pavir.2KG576700, Pavir.6KG316100, Pavir.J236900, Pavir.1NG000600, Pavir.1NG426400, Pavir.7KG376200, Pavir.J426100, Pavir.J575500, Pavir.2KG489100, Pavir.4KG179300, Pavir.2NG076300, Pavir.9KG233100, Pavir.4KG383200, Pavir.4KG308300, Pavir.4NG097800, Pavir.2NG438400, Pavir.2KG121200, Pavir.9NG488100, Pavir.1NG048000, Pavir.7NG079100, Pavir.8NG247400,
Pavir.5NG027900, Pavir.3KG311500, Pavir.J362100, Pavir.5NG604300, Pavir.9KG479200, Pavir.6NG008400, Pavir.1NG521800, Pavir.J230000, Pavir.7NG196100, Pavir.9KG649100, Pavir.9NG070200, Pavir.3NG098300, Pavir.5NG242100, Pavir.9KG300700, Pavir.4NG322800, Pavir.5NG095500, Pavir.5KG710000, Pavir.2NG059800, Pavir.4NG243000, Pavir.6KG307500, Pavir.5NG630500, Pavir.1KG032400, Pavir.5KG280300, Pavir.9KG068900, Pavir.7NG106900,
Pavir.3KG539900, Pavir.6KG111200, Pavir.9NG016700, Pavir.4NG187900, Pavir.2NG199500, Pavir.3KG477800, Pavir.9NG393400, Pavir.7KG254900, Pavir.7KG307200, Pavir.5KG661400, Pavir.J489700, Pavir.5KG702900, Pavir.6KG044000, Pavir.6NG220700, Pavir.J736000, Pavir.J246400, Pavir.2NG240100, Pavir.9KG055400, Pavir.J689800, Pavir.9NG220400, Pavir.J470600, Pavir.9NG660600, Pavir.9NG488400, Pavir.5NG458600, Pavir.4NG079800,
Pavir.4NG087100, Pavir.5NG210800, Pavir.5KG670500, Pavir.5KG003400, Pavir.9KG424400, Pavir.3KG543000, Pavir.5NG048800, Pavir.2KG003400, Pavir.8NG231600, Pavir.3NG289100, Pavir.5KG313600, Pavir.3KG104300, Pavir.4KG307300, Pavir.7NG102700, Pavir.J400000, Pavir.2NG061200, Pavir.4KG319000, Pavir.J467800, Pavir.2NG248500, Pavir.2KG496000, Pavir.3NG084200, Pavir.7NG029100, Pavir.9KG474200, Pavir.J507200, Pavir.9KG207500,
Pavir.5NG071600, Pavir.9NG254800, Pavir.7KG431800, Pavir.2KG393900, Pavir.9KG496900, Pavir.9NG466300, Pavir.1KG283400, Pavir.5KG639200, Pavir.6KG127600, Pavir.8NG054400, Pavir.5KG028600, Pavir.9KG383000, Pavir.2KG440500, Pavir.5NG285000, Pavir.5KG075000, Pavir.9NG155700, Pavir.6NG352900, Pavir.1NG422600, Pavir.J286900, Pavir.9KG394700, Pavir.9NG606600, Pavir.4KG159100, Pavir.1NG276700, Pavir.5KG186600, Pavir.1NG544000,
Pavir.3KG535400, Pavir.7NG319500, Pavir.9NG102600, Pavir.9NG071900, Pavir.1NG411300, Pavir.J577800, Pavir.3KG181100, Pavir.3KG048600, Pavir.9KG262200, Pavir.4KG267800, Pavir.5KG061900, Pavir.7KG157400, Pavir.9KG455100, Pavir.3KG453100, Pavir.9KG388800, Pavir.7NG343200, Pavir.9NG672000, Pavir.2KG356600, Pavir.5KG633800, Pavir.9NG308400, Pavir.J491200, Pavir.2NG385000, Pavir.2NG483900, Pavir.J737800, Pavir.7KG311000,
Pavir.9KG029900, Pavir.9NG235100, Pavir.6KG378400, Pavir.4NG212200, Pavir.2KG229400, Pavir.8KG145300, Pavir.5KG664200, Pavir.7NG327800, Pavir.2NG571300, Pavir.4NG039200, Pavir.9NG691900, Pavir.8NG215600, Pavir.6NG040100, Pavir.3KG443400, Pavir.1KG151900, Pavir.3KG189800, Pavir.8KG066800, Pavir.5NG101200, Pavir.5NG597200, Pavir.7KG083700, Pavir.1KG200400, Pavir.5KG075300, Pavir.4NG263300, Pavir.2KG498600, Pavir.9NG664600,
Pavir.3KG022900, Pavir.7NG165200, Pavir.5KG073200, Pavir.9NG730300, Pavir.2KG003300, Pavir.J367600, Pavir.5KG711300, Pavir.3NG140500, Pavir.5NG374800, Pavir.7NG348400, Pavir.6NG161600, Pavir.7NG258900, Pavir.J203300, Pavir.7KG152800, Pavir.9NG027700, Pavir.9KG623700, Pavir.5KG015700, Pavir.J403400, Pavir.9KG644500, Pavir.6KG415800, Pavir.1NG322800, Pavir.9NG107400, Pavir.5KG563200, Pavir.5KG556300, Pavir.5KG694000,
Pavir.9NG168100, Pavir.4NG171700, Pavir.9KG349100, Pavir.9KG584300, Pavir.9NG251200, Pavir.9KG188800, Pavir.9NG224300, Pavir.3KG320500, Pavir.4KG337800, Pavir.9KG551400, Pavir.J220300, Pavir.2NG189100, Pavir.2NG578200, Pavir.8KG059200, Pavir.9KG566900, Pavir.5KG193900, Pavir.5NG297200, Pavir.9KG158900, Pavir.7NG447700, Pavir.2NG606700, Pavir.J678300, Pavir.5NG460100, Pavir.6KG347900, Pavir.2NG225900, Pavir.9NG782400,
Pavir.1NG062100, Pavir.5NG164100, Pavir.5NG612700, Pavir.J193300, Pavir.9NG294400, Pavir.1KG428300, Pavir.J406600, Pavir.3KG194900, Pavir.J635100, Pavir.6KG070200, Pavir.3KG290800, Pavir.7NG335900, Pavir.3NG006500, Pavir.4NG328700, Pavir.2KG311500, Pavir.2KG399700, Pavir.8KG210500, Pavir.2KG315800, Pavir.9NG641500, Pavir.7KG286700, Pavir.J174500, Pavir.5NG066000, Pavir.1NG539500, Pavir.2NG200400, Pavir.2KG139200,
Pavir.6NG280100, Pavir.9NG783700, Pavir.8KG013200, Pavir.1KG099600, Pavir.6NG258900, Pavir.3NG300300, Pavir.3KG338100, Pavir.9NG286300, Pavir.3KG526200, Pavir.5KG777300, Pavir.8NG226100, Pavir.3KG408300, Pavir.2KG472400, Pavir.2NG627100, Pavir.7KG131100, Pavir.9NG367200, Pavir.9KG583400, Pavir.J755700, Pavir.3KG375800, Pavir.J582800, Pavir.6NG036600, Pavir.9KG233600, Pavir.5KG657300, Pavir.5NG575000, Pavir.J581900,
Pavir.5NG108700, Pavir.1NG073400, Pavir.3KG209800, Pavir.9KG224000, Pavir.9NG470200, Pavir.1NG546400, Pavir.3KG294300, Pavir.8KG330500, Pavir.3NG185500, Pavir.9NG074800, Pavir.2KG136000, Pavir.4KG262900, Pavir.3KG172700, Pavir.9NG442600, Pavir.4NG086200, Pavir.9KG019100, Pavir.3KG050100, Pavir.2KG192300, Pavir.8NG231000, Pavir.6KG341400, Pavir.1NG299100, Pavir.1NG240100, Pavir.J267900, Pavir.5NG457500, Pavir.9KG222800,
Pavir.2NG613400, Pavir.6KG169500, Pavir.3KG182100, Pavir.9NG280000, Pavir.6KG364400, Pavir.1KG474200, Pavir.9KG337300, Pavir.1NG547600, Pavir.2NG296200, Pavir.J140700, Pavir.5KG506700, Pavir.3KG317400, Pavir.5NG494700, Pavir.J185600, Pavir.J565000, Pavir.9NG150900, Pavir.9NG719500, Pavir.7NG239300, Pavir.9NG778200, Pavir.J072600, Pavir.9NG243400, Pavir.2NG448500, Pavir.1KG394900, Pavir.5KG722600, Pavir.9KG134200,
Pavir.9NG652400, Pavir.9KG195300, Pavir.9NG455300, Pavir.7NG387300, Pavir.4NG200700, Pavir.9KG526200, Pavir.5KG730100, Pavir.2NG523300, Pavir.4NG007000, Pavir.J660800, Pavir.2KG011800, Pavir.2NG005100, Pavir.4KG388000, Pavir.8NG279100, Pavir.J027500, Pavir.2KG008300, Pavir.J304800, Pavir.2KG272300, Pavir.5KG181400, Pavir.9KG427200, Pavir.8NG003000, Pavir.3KG346800, Pavir.1NG523300, Pavir.5NG031800, Pavir.2NG387400,
Pavir.1KG432800, Pavir.7KG259900, Pavir.9NG095200, Pavir.4KG392100, Pavir.9KG592300, Pavir.4NG119900, Pavir.6NG172700, Pavir.4KG099000, Pavir.5KG725900, Pavir.6NG236000, Pavir.5NG567900, Pavir.4NG287200, Pavir.4KG361500, Pavir.7NG113900, Pavir.2NG026900, Pavir.9KG189800, Pavir.9NG285900, Pavir.2KG227500, Pavir.5KG710700, Pavir.7KG150900, Pavir.8KG131100, Pavir.6NG240600, Pavir.5KG537400, Pavir.J586000, Pavir.6KG034600,
Pavir.7NG253600, Pavir.8KG009400, Pavir.6KG335500, Pavir.5KG327800, Pavir.9KG507900, Pavir.5NG246400, Pavir.5NG644200, Pavir.6NG247500, Pavir.2KG545100, Pavir.1KG038100, Pavir.2NG090600, Pavir.4KG067200, Pavir.9KG140300, Pavir.4KG264200, Pavir.7KG082100, Pavir.1NG192100, Pavir.9KG643900, Pavir.5NG344300, Pavir.9KG276600, Pavir.5NG191600, Pavir.2NG248000, Pavir.4NG332900, Pavir.3KG397900, Pavir.1NG475000, Pavir.5KG054000,
Pavir.9KG139300, Pavir.6KG277200, Pavir.5KG034100, Pavir.9NG571200, Pavir.2NG602000, Pavir.9KG050800, Pavir.6NG306300, Pavir.9NG002800, Pavir.9NG033500, Pavir.9KG642400, Pavir.5KG160600, Pavir.2KG381800, Pavir.6KG258700, Pavir.9KG121300, Pavir.9KG121800, Pavir.4KG283100, Pavir.J545400, Pavir.5NG375600, Pavir.9NG827800, Pavir.9NG535100, Pavir.8KG179000, Pavir.9KG579700, Pavir.3KG084000, Pavir.5KG286500, Pavir.2NG603500,
Pavir.7NG080800, Pavir.9NG185500, Pavir.2NG395800, Pavir.5KG004400, Pavir.1KG545100, Pavir.1NG386700, Pavir.1NG064500, Pavir.1NG530200, Pavir.3KG404700, Pavir.2NG393800, Pavir.5NG526400, Pavir.5KG698400, Pavir.5NG289500, Pavir.6NG105500, Pavir.5NG371300, Pavir.8NG041500, Pavir.5KG123200, Pavir.9NG688400, Pavir.2KG506700, Pavir.7NG274700, Pavir.4NG065500, Pavir.J199600, Pavir.3KG280700, Pavir.1NG063100, Pavir.4KG195900,
Pavir.J087300, Pavir.6KG347300, Pavir.9KG317200, Pavir.7KG161200, Pavir.9NG544000, Pavir.5NG176300, Pavir.2NG391500, Pavir.2NG102200, Pavir.2NG294200, Pavir.6NG085800, Pavir.3KG090100, Pavir.1NG409100, Pavir.8KG244800, Pavir.3KG308000, Pavir.7KG274900, Pavir.5KG120000, Pavir.1NG294600, Pavir.7KG392900, Pavir.2NG034100, Pavir.3KG477100, Pavir.2KG445400, Pavir.9KG411800, Pavir.2NG285800, Pavir.6KG383100, Pavir.5NG605000,
Pavir.5KG538300, Pavir.8KG063100, Pavir.5KG600600, Pavir.2NG550600, Pavir.8KG031900, Pavir.2NG384900, Pavir.7KG284100, Pavir.J538200, Pavir.9NG362400, Pavir.3KG571600, Pavir.J780500, Pavir.1KG324000, Pavir.9KG285200, Pavir.5NG601800, Pavir.9KG589800, Pavir.9NG456400, Pavir.2KG094300, Pavir.9KG359600, Pavir.5NG544300, Pavir.4KG093600, Pavir.1KG476500, Pavir.6NG145500, Pavir.9NG792700, Pavir.5KG099100, Pavir.3NG138200,
Pavir.7KG245600, Pavir.6KG358700, Pavir.5KG648600, Pavir.8NG160500, Pavir.2KG534800, Pavir.8NG071200, Pavir.5KG779400, Pavir.4NG106200, Pavir.J017000, Pavir.1NG288000, Pavir.5NG597900, Pavir.9KG038700, Pavir.2NG207400, Pavir.3KG013000, Pavir.8KG373200, Pavir.4NG041600, Pavir.7NG349500, Pavir.5KG347400, Pavir.J231900, Pavir.5NG634700, Pavir.9KG225200, Pavir.5KG400800, Pavir.4NG003600, Pavir.9NG405400, Pavir.2NG360900,
Pavir.J449000, Pavir.1NG424000, Pavir.5KG671000, Pavir.8NG016400, Pavir.1NG028400, Pavir.2KG535600, Pavir.1KG024300, Pavir.1NG329100, Pavir.5NG501600, Pavir.1KG072000, Pavir.4NG238200, Pavir.5NG597500, Pavir.2NG619200, Pavir.5KG005100, Pavir.1NG556700, Pavir.1KG371300, Pavir.4KG343200, Pavir.2KG456200, Pavir.2NG419900, Pavir.9NG441500, Pavir.J458900, Pavir.1NG497900, Pavir.9KG096900, Pavir.6KG364500, Pavir.2KG260800,
Pavir.3KG207900, Pavir.9NG771900, Pavir.J074300, Pavir.6NG020600, Pavir.9NG055300, Pavir.5NG071700, Pavir.1KG110100, Pavir.2NG417900, Pavir.5NG500200, Pavir.8NG125000, Pavir.7KG265000, Pavir.4NG009300, Pavir.5NG268200, Pavir.2NG588800, Pavir.3KG457200, Pavir.5KG713300, Pavir.9NG699900, Pavir.2KG476300, Pavir.J404600, Pavir.5NG154500, Pavir.3KG096200, Pavir.5KG570700, Pavir.J417000, Pavir.5KG508400, Pavir.8KG191600,
Pavir.9NG456500, Pavir.3KG276400, Pavir.2KG134300, Pavir.7NG196300, Pavir.3KG274700, Pavir.9NG766600, Pavir.1NG472800, Pavir.5NG067900, Pavir.2KG390900, Pavir.1NG404800, Pavir.8KG089200, Pavir.J060000, Pavir.2NG494900, Pavir.9KG130800, Pavir.2NG315800, Pavir.8NG109500, Pavir.7KG234700, Pavir.9NG656300, Pavir.J603600, Pavir.7NG405400, Pavir.5KG344500, Pavir.8NG093000, Pavir.6KG175200, Pavir.1NG228900, Pavir.2KG420300,
Pavir.3KG148200, Pavir.7KG275100, Pavir.3KG093400, Pavir.5NG191500, Pavir.2NG178500, Pavir.9NG012800, Pavir.5NG166500, Pavir.2KG039200, Pavir.3KG074100, Pavir.6KG021100, Pavir.4NG249900, Pavir.1KG265100, Pavir.4NG020400, Pavir.2KG117800, Pavir.5KG706900, Pavir.5KG390800, Pavir.8KG182300, Pavir.5NG500100, Pavir.2NG551600, Pavir.8NG012700, Pavir.2KG511600, Pavir.9NG393000, Pavir.2NG523700, Pavir.2KG441800, Pavir.5NG178900,
Pavir.7KG172700, Pavir.6KG173400, Pavir.2NG165300, Pavir.1NG356400, Pavir.J229800, Pavir.9NG043000, Pavir.2KG100900, Pavir.5KG197900, Pavir.9NG224800, Pavir.1NG025600, Pavir.1NG411500, Pavir.2NG118800, Pavir.9KG540500, Pavir.4NG189400, Pavir.3KG531800, Pavir.5NG393000, Pavir.1KG439200, Pavir.5KG110300, Pavir.1NG345700, Pavir.9NG639200, Pavir.3NG136700, Pavir.9NG040700, Pavir.7NG016600, Pavir.2NG049000, Pavir.9KG432000,
Pavir.6NG273800, Pavir.5KG003900, Pavir.4KG309600, Pavir.7KG297200, Pavir.5KG315500, Pavir.8NG093100, Pavir.4NG169400, Pavir.3KG394000, Pavir.9KG260400, Pavir.9NG239200, Pavir.7NG378000, Pavir.9NG712300, Pavir.3NG118600, Pavir.9KG062500, Pavir.1KG081100, Pavir.6KG043700, Pavir.9NG804700, Pavir.5NG572700, Pavir.5NG484700, Pavir.8NG197800, Pavir.5NG201000, Pavir.9NG794200, Pavir.1NG293000, Pavir.4KG285300, Pavir.4NG058100,
Pavir.5KG486700, Pavir.6KG265100, Pavir.2KG203400, Pavir.5NG395700, Pavir.5NG522600, Pavir.9KG252900, Pavir.9NG050700, Pavir.7KG428500, Pavir.9NG147400, Pavir.3KG458300, Pavir.2NG164600, Pavir.4KG107600, Pavir.9KG565400, Pavir.9KG507000, Pavir.9KG203000, Pavir.6NG021600, Pavir.1KG294300, Pavir.7KG355300, Pavir.5NG018400, Pavir.J668900, Pavir.4NG049100, Pavir.1NG541500, Pavir.4KG017000, Pavir.6NG247600, Pavir.9NG287400,
Pavir.9KG635500, Pavir.1NG263100, Pavir.2KG377200, Pavir.3KG361200, Pavir.3KG181900, Pavir.9KG061100, Pavir.1NG279200, Pavir.3KG011100, Pavir.5NG484800, Pavir.5KG096000, Pavir.5KG148500, Pavir.3KG244100, Pavir.5KG500800, Pavir.4NG021400, Pavir.4NG108600, Pavir.5NG527100, Pavir.9KG635400, Pavir.6NG353100, Pavir.3KG289200, Pavir.J504200, Pavir.4NG003500, Pavir.J513500, Pavir.3KG298100, Pavir.3KG533800, Pavir.6NG317600,
Pavir.3KG263100, Pavir.2KG023800, Pavir.9NG840600, Pavir.4NG176700, Pavir.3NG020300, Pavir.3KG311000, Pavir.9NG809500, Pavir.5KG153100, Pavir.9KG474300, Pavir.5KG732000, Pavir.2KG508300, Pavir.5NG155700, Pavir.2NG205900, Pavir.4NG332000, Pavir.9KG210400, Pavir.5NG175700, Pavir.1KG252900, Pavir.9NG251300, Pavir.5NG598200, Pavir.4NG240300, Pavir.9KG521000, Pavir.5NG611700, Pavir.8NG342400, Pavir.1NG350200, Pavir.J379200,
Pavir.7NG229900, Pavir.3KG177100, Pavir.J249400, Pavir.4NG089200, Pavir.5KG426100, Pavir.2NG157300, Pavir.8NG022100, Pavir.6NG341200, Pavir.9NG714000, Pavir.9KG020700, Pavir.9NG479900, Pavir.J139100, Pavir.4KG364200, Pavir.1KG019800, Pavir.3KG537700, Pavir.9KG519100, Pavir.9NG556600, Pavir.3KG283600, Pavir.9NG026900, Pavir.2NG239200, Pavir.5KG135600, Pavir.9KG320700, Pavir.2NG062800, Pavir.7KG383800, Pavir.9KG549900,
Pavir.7NG205000, Pavir.4NG090200, Pavir.5NG584400, Pavir.1KG223800, Pavir.9NG629400, Pavir.3KG364300, Pavir.5NG508600, Pavir.J213600, Pavir.2NG264200, Pavir.1KG355200, Pavir.9NG113800, Pavir.2NG395900, Pavir.1KG499800, Pavir.6NG036100, Pavir.8NG014300, Pavir.5NG587500, Pavir.9KG549800, Pavir.9NG486200, Pavir.3KG537800, Pavir.2NG632200, Pavir.9NG027900, Pavir.6KG121000, Pavir.9NG084300, Pavir.3KG339600, Pavir.5KG710400,
Pavir.9NG432200, Pavir.2NG446500, Pavir.J491100, Pavir.7KG175400, Pavir.1NG401000, Pavir.7NG434600, Pavir.9KG346000, Pavir.8KG225200, Pavir.9KG266200, Pavir.4KG011700, Pavir.5NG117100, Pavir.7KG193700, Pavir.9KG392400, Pavir.4NG215100, Pavir.1KG178300, Pavir.7NG270000, Pavir.2NG077300, Pavir.3KG338700, Pavir.4NG073300, Pavir.1NG218100, Pavir.9NG225500, Pavir.5NG079400, Pavir.6KG253700, Pavir.7KG266300, Pavir.5KG722700,
Pavir.2KG454500, Pavir.6NG243800, Pavir.3KG051800, Pavir.6NG073900, Pavir.1NG181600, Pavir.J401800, Pavir.9KG650900, Pavir.2NG601800, Pavir.3NG083000, Pavir.1NG026400, Pavir.5KG147100, Pavir.9KG214900, Pavir.5NG457600, Pavir.9KG198800, Pavir.2KG456500, Pavir.2KG501000, Pavir.4NG331300, Pavir.9KG264000, Pavir.6NG052800, Pavir.1KG536200, Pavir.2KG226200, Pavir.1KG203000, Pavir.2KG055000, Pavir.3NG305900, Pavir.6KG319000,
Pavir.5NG352300, Pavir.9NG442500, Pavir.9KG112500, Pavir.2KG118800, Pavir.7NG440500, Pavir.3KG288700, Pavir.6KG118000, Pavir.9KG267000, Pavir.5NG032200, Pavir.5KG673400, Pavir.9NG214100, Pavir.3NG228100, Pavir.3KG122100, Pavir.9NG555200, Pavir.6KG094000, Pavir.2KG051300, Pavir.9KG173400, Pavir.1NG382400, Pavir.3KG160000, Pavir.1NG112100, Pavir.1NG030900, Pavir.6KG312400, Pavir.5KG528100, Pavir.2NG577400, Pavir.6KG352600,
Pavir.7KG428600, Pavir.7KG380200, Pavir.J121200, Pavir.9NG661400, Pavir.2NG372300, Pavir.1KG541300, Pavir.5NG631000, Pavir.5NG371800, Pavir.1NG133200, Pavir.2NG197400, Pavir.4KG107700, Pavir.6NG067400, Pavir.5KG715300, Pavir.9NG084600, Pavir.1KG466200, Pavir.9NG170900, Pavir.4NG184700, Pavir.3KG546800, Pavir.2NG511400, Pavir.7KG146700, Pavir.5NG379800, Pavir.1NG010200, Pavir.5NG433900, Pavir.J524300, Pavir.9NG299300,
Pavir.5KG724700, Pavir.9KG246600, Pavir.9KG226000, Pavir.5KG464100, Pavir.5KG074800, Pavir.6NG356200, Pavir.9KG450700, Pavir.5NG423300, Pavir.1KG039100, Pavir.3KG514200, Pavir.9NG396400, Pavir.1KG412700, Pavir.J346500, Pavir.5KG271500, Pavir.6NG048900, Pavir.9KG350000, Pavir.9KG115500, Pavir.5NG490700, Pavir.3KG253600, Pavir.9KG000600, Pavir.3NG150600, Pavir.2KG190100, Pavir.5NG605100, Pavir.9NG377200, Pavir.7NG259100,
Pavir.9KG472400, Pavir.4NG076600, Pavir.6KG084400, Pavir.3KG343300, Pavir.7KG371900, Pavir.2KG408700, Pavir.5KG443400, Pavir.9KG176200, Pavir.5NG376800, Pavir.5KG661300, Pavir.2NG264800, Pavir.4KG324300, Pavir.5KG220400, Pavir.1KG264100, Pavir.5NG331000, Pavir.9NG265100, Pavir.2KG049900, Pavir.J504600, Pavir.2KG269800, Pavir.4NG212900, Pavir.1NG222900, Pavir.5KG639300, Pavir.5KG341800, Pavir.3KG416000, Pavir.2NG567800,
Pavir.9NG370500, Pavir.J293300, Pavir.7NG342700, Pavir.2NG412700, Pavir.9KG481700, Pavir.2NG033400, Pavir.4KG280900, Pavir.9KG296400, Pavir.3NG117600, Pavir.9NG382300, Pavir.6NG024600, Pavir.5KG620900, Pavir.8KG357900, Pavir.9NG341600, Pavir.2KG386500, Pavir.8NG343300, Pavir.5KG584600, Pavir.1NG309000, Pavir.2NG538600, Pavir.5NG409000, Pavir.9KG629500, Pavir.4NG279100, Pavir.6NG136400, Pavir.J603900, Pavir.6NG289800,
Pavir.J595800, Pavir.2KG578600, Pavir.5KG013600, Pavir.2NG477600, Pavir.9NG614700, Pavir.1KG182500, Pavir.8KG106300, Pavir.5KG125700, Pavir.1NG394000, Pavir.5KG044100, Pavir.9NG853900, Pavir.2KG162300, Pavir.3KG524100, Pavir.6NG111700, Pavir.9NG555300, Pavir.9KG527600, Pavir.8KG279900, Pavir.J304300, Pavir.6NG316600, Pavir.5NG404300, Pavir.7NG437000, Pavir.2NG595800, Pavir.9NG177000, Pavir.9KG044700, Pavir.6KG353100,
Pavir.1KG474100, Pavir.9NG728200, Pavir.5KG629700, Pavir.9KG468700, Pavir.4NG173900, Pavir.J193500, Pavir.9NG035000, Pavir.5NG123400, Pavir.9NG213200, Pavir.5NG077700, Pavir.2KG539200, Pavir.2NG284000, Pavir.1NG065300, Pavir.1KG412800, Pavir.9KG621400, Pavir.7KG139900, Pavir.2KG582900, Pavir.J230300, Pavir.3KG302300, Pavir.1NG047600, Pavir.5KG633300, Pavir.J540700, Pavir.7NG272500, Pavir.7KG246400, Pavir.2KG008600

Regulon: Pavir.1NG506500 targets
